Organism: Salvia bowleyana
Source: MapMan bin assignment (PLAZA 5.0)

Genes assigned to this bin (2):
- SalBow5G2183
- SalBow5G3960

MapMan bin: Coenzyme metabolism > iron-sulfur cluster assembly machinery > mitochondrial ISC system > transfer phase > assembly factor (IBA57)
Identifier: 7.11.2.2.4
Parent bin: Coenzyme metabolism > iron-sulfur cluster assembly machinery > mitochondrial ISC system > transfer phase
